Mllt11
Organism: Mus musculus (translated from human by orthology)
Evidence: text mining, prediction, high-throughput screens or automatic expansion of pathway diagrams; not curated as such by hand
Identifier: P97783
Protein name: Protein AF1q

Text-mined or predicted regulation:
1. Transcription factors without a cited paper, each regulates transcription of Mllt11: Cebpa, E2f4, Egr1, Ets1, Hnf4a, Stat1, Tfap2c [PAZAR, DoRothEA confidence D]; Cebpb [ENCODE-proximal]; Ctcf [ENCODE-proximal, PAZAR, DoRothEA confidence D]